IGF1R signaling cascade

Organism: Sus scrofa
Source: Reactome R-SSC-2428924; GO: insulin-like growth factor receptor signaling pathway (GO:0048009)

Inferred computationally, by protein orthology, from the curated human pathway; names of forms and residue numbers follow that pathway's proteins.

PMID: 20975071, 21042815, 20098959, 22649417, 17598937, 18927274

Part of: Signaling by Type 1 Insulin-like Growth Factor 1 Receptor (IGF1R)
Contains the pathways:
- IRS-related events triggered by IGF1R
- SHC-related events triggered by IGF1R

Participating genes (sub-pathways included) (46): A0A286ZJU7, A0A5K1UB41, AKT2, FGF1, FGF10, FGF16, FGF17, FGF18, FGF19, FGF2, FGF20, FGF22, FGF23, FGF3, FGF4, FGF5, FGF6, FGF8, FGF9, FGFR1, FGFR4, FLT3, FLT3LG, FRS2, GAB1, GAB2, GRB2, IGF1R, IGF2, IRS1, IRS2, IRS4, KL, KLB, PDE3B, PDPK1, PIK3C3, PIK3CB, PIK3R1, PIK3R2, PIK3R4, PTPN11, SHC1, SOS1, TLR9, TRIB3